(R)-pantothenate biosynthesis in Rubritalea squalenifaciens DSM 18772

Class: Cofactor biosynthesis. Proteins placed by automatic annotation (unreviewed entries).

Sub-pathway: (R)-pantoate from 3-methyl-2-oxobutanoate
Step 1 of 2: 3-methyl-2-oxobutanoate hydroxymethyltransferase (EC 2.1.2.11). Genes: panB (SAMN02745181_1003, A0A1M6EDG2)
  (6R)-5,10-methylene-5,6,7,8-tetrahydrofolate + 3-methyl-2-oxobutanoate + H2O = 2-dehydropantoate + (6S)-5,6,7,8-tetrahydrofolate [RHEA:11824]
Step 2 of 2: 2-dehydropantoate 2-reductase (EC 1.1.1.169). Genes: SAMN02745181_3076 (A0A1M6P543)
  (R)-pantoate + NADP(+) = 2-dehydropantoate + NADPH + H(+) [RHEA:16233]

Sub-pathway: beta-alanine from L-aspartate
Step 1 of 1: aspartate 1-decarboxylase (EC 4.1.1.11). Genes: panD (SAMN02745181_2998, A0A1M6NX05)
  L-aspartate + H(+) = beta-alanine + CO2 [RHEA:19497]

Sub-pathway: (R)-pantothenate from (R)-pantoate and beta-alanine
Step 1 of 1: pantoate--beta-alanine ligase (AMP-forming) (EC 6.3.2.1). Genes: panC (SAMN02745181_1951, A0A1M6IYF3)
  (R)-pantoate + beta-alanine + ATP = (R)-pantothenate + AMP + diphosphate + H(+) [RHEA:10912]
